# beta-Lactam resistance - Candidatus Blochmanniella camponoti
KEGG pathway bhb01501
Organism: Candidatus Blochmanniella camponoti (Prokaryotes > Bacteria > Enterobacteria > Blochmanniella)
The steps and any description are KEGG's general ones. This genome's genes are matched to them by orthology.
Class: Human Diseases > Drug resistance: antimicrobial

Interactions and regulation (reference wiring, genes placed by orthology):
- Key: -> activation, -| inhibition, => induced expression, =| repressed expression, --- binding, -+- dissociation, ..> indirect effect, -/- lost interaction, ... state change.
- M9394_00730 [ompC] -> beta-Lactam antibiotics
- beta-Lactam antibiotics -| mrdA; ftsI

Genes:
- ftsI (M9394_02285): cell division protein FtsI (penicillin-binding protein 3) [K03587; EC 3.4.16.4]
- mrdA (M9394_03170): penicillin-binding protein 2 [K05515; EC 3.4.16.4]
- M9394_00730: porin [K09475]
